Organism: Schaalia cardiffensis F0333. Proteins placed by automatic annotation (unreviewed entries).

Sub-pathway: FAD from FMN
Step 1 of 1: FAD synthase (EC 2.7.7.2); riboflavin kinase (EC 2.7.1.26). Genes: ribF (HMPREF9004_0197, N6XCT4)
  FMN + ATP + H(+) = FAD + diphosphate [RHEA:17237]
  riboflavin + ATP = FMN + ADP + H(+) [RHEA:14357]

Pathway: FAD biosynthesis (cofactor biosynthesis) in Schaalia cardiffensis F0333.
